L-threonine biosynthesis in Tepidiphilus thermophilus

Class: Amino-acid biosynthesis. Proteins placed by automatic annotation (unreviewed entries).

Sub-pathway: L-threonine from L-aspartate
Step 1 of 5: aspartate kinase (EC 2.7.2.4). Genes: Ga0061068_10757 (A0A0K6IVP8)
  L-aspartate + ATP = 4-phospho-L-aspartate + ADP [RHEA:23776]
Step 2 of 5: aspartate-semialdehyde dehydrogenase (EC 1.2.1.11). Genes: asd (Ga0061068_101289, A0A0K6IQ85)
  L-aspartate 4-semialdehyde + phosphate + NADP(+) = 4-phospho-L-aspartate + NADPH + H(+) [RHEA:24284]
Step 5 of 5: threonine synthase (EC 4.2.3.1). Genes: Ga0061068_11220 (A0A0K6IXM1)
  O-phospho-L-homoserine + H2O = L-threonine + phosphate [RHEA:10840]

Not placed at a step:
Other members. Genes: Ga0061068_10896 (A0A0K6IW55)
